One subsystem of EMBL GEMs Streptobacillus moniliformis DSM 12112, a genome-scale metabolic model of Streptobacillus moniliformis DSM 12112: 6 reactions and 1 gene.
The model file names no subsystems; reactions are grouped by the subsystem or pathway that their identifiers have in BiGG, VMH, KEGG or MetaCyc, so a group may be only a fragment of its pathway.

1. Acetyl-CoA C-acetyltransferase, EC 2.3.1.9
   2 Acetyl-CoA ⇌ Acetoacetyl-CoA + CoA  (cytosol)
   Genes: WP_041794578.1

2. Acetyl-CoA C-acyltransferase (butanoyl-CoA) (r), EC 2.3.1.9
   Acetyl-CoA + Butanoyl-CoA ⇌ 3-Oxohexanoyl-CoA + CoA  (cytosol)
   Genes: WP_041794578.1

3. Acetyl-CoA carboxylase, EC 6.4.1.2
   Acetyl-CoA + ATP + Bicarbonate → ADP + H+ + Malonyl-CoA + Phosphate  (cytosol)

4. Malonyl-CoA-ACP transacylase, EC 2.3.1.86
   Acyl carrier protein + Malonyl-CoA ⇌ CoA + Malonyl-[acyl-carrier protein]  (cytosol)

5. Acyl-CoA dehydrogenase (hexadecanoyl-CoA), EC 1.3.99.3
   FAD + Palmitoyl-CoA (n-C16:0CoA) ⇌ FADH2 + Trans-Hexadec-2-enoyl-CoA  (cytosol)

6. 3-cis-2-trans-enoyl-CoA isomerase, EC 5.3.3.8
   Hexadecenoyl-CoA (n-C16:1CoA) ⇌ Trans-Hexadec-2-enoyl-CoA  (cytosol)

Subsystem: Membrane Lipid Metabolism